EMBL GEMs Chlorobium ferrooxidans DSM 13031: Fatty Acid Metabolism
Organism: Chlorobium ferrooxidans DSM 13031
4 reactions.
The model file names no subsystems; reactions are grouped by the subsystem or pathway that their identifiers have in BiGG, VMH, KEGG or MetaCyc, so a group may be only a fragment of its pathway.

1. FAO10
   ATP + 9 CoA + 7 FAD + 8 H2O + 8 NAD+ + Octadecenoate (n-C18:1) => 9 Acetyl-CoA + AMP + 7 FADH2 + 8 H+ + 8 NADH + Diphosphate  (cytosol)

2. FAO11
   ATP + 8 CoA + 6 FAD + 7 H2O + Hexadecenoate (n-C16:1) + 7 NAD+ => 8 Acetyl-CoA + AMP + 6 FADH2 + 7 H+ + 7 NADH + Diphosphate  (cytosol)

3. Fatty acid oxidation (n-C16:0)
   ATP + 8 CoA + 7 FAD + 7 H2O + Hexadecanoate (n-C16:0) + 7 NAD+ => 8 Acetyl-CoA + AMP + 7 FADH2 + 7 H+ + 7 NADH + Diphosphate  (cytosol)

4. Fatty acid oxidation (octadecanoate)
   ATP + 9 CoA + 8 FAD + 8 H2O + 8 NAD+ + Octadecanoate (n-C18:0) => 9 Acetyl-CoA + AMP + 8 FADH2 + 8 H+ + 8 NADH + Diphosphate  (cytosol)